Upstream protein: Crebbp
Organism: Mus musculus (translated from human by orthology)
Modification: phosphorylation
Evidence: text mining, prediction, high-throughput screens or automatic expansion of pathway diagrams; not curated as such by hand; the effect may be indirect

Proteins and sites reported downstream:
1. Rela: Ser276 [REACH; PMID 20816209, 34168400]